Organism: Fusarium phyllophilum. Proteins placed by automatic annotation (unreviewed entries).

Sub-pathway: L-glutamate from L-proline
Step 2 of 2: L-glutamate gamma-semialdehyde dehydrogenase (EC 1.2.1.88). Genes: FPHYL_8016 (A0A8H5JJ08), FPHYL_5195 (A0A8H5JY05), FPHYL_951 (A0A8H5KCI7)
  L-glutamate 5-semialdehyde + NAD(+) + H2O = L-glutamate + NADH + 2 H(+) [RHEA:30235]

Pathway: L-proline degradation into L-glutamate (amino-acid degradation) in Fusarium phyllophilum.
